Lysine biosynthesis - Clostridium fermenticellae
KEGG pathway cfer00300
Organism: Clostridium fermenticellae (Prokaryotes > Bacteria > Clostridia > Clostridium)
Derived from the reference map by orthology, which does not show that the pathway is active here.
Class: Metabolism > Amino acid metabolism

[Lysine biosynthesis, succinyl-DAP pathway, aspartate => lysine (module M00016, complete in this genome)]
(1) L-Aspartate => 4-Phospho-L-aspartate. ATP + L-Aspartate <=> ADP + 4-Phospho-L-aspartate (R00480, EC 2.7.2.4). Catalysed by aspartate kinase: D4Z93_09615, D4Z93_10035.
(2) 4-Phospho-L-aspartate => L-Aspartate 4-semialdehyde. L-Aspartate 4-semialdehyde + Orthophosphate + NADP+ <=> 4-Phospho-L-aspartate + NADPH + H+ (R02291, EC 1.2.1.11). Catalysed by aspartate-semialdehyde dehydrogenase: D4Z93_04225.
(3) L-Aspartate 4-semialdehyde => (2S,4S)-4-Hydroxy-2,3,4,5-tetrahydrodipicolinate. L-Aspartate 4-semialdehyde + Pyruvate <=> (2S,4S)-4-Hydroxy-2,3,4,5-tetrahydrodipicolinate + H2O (R10147, EC 4.3.3.7). Catalysed by 4-hydroxy-tetrahydrodipicolinate synthase: D4Z93_04220.
(4) (2S,4S)-4-Hydroxy-2,3,4,5-tetrahydrodipicolinate => 2,3,4,5-Tetrahydrodipicolinate. 2,3,4,5-Tetrahydrodipicolinate + NAD+ + H2O <=> (2S,4S)-4-Hydroxy-2,3,4,5-tetrahydrodipicolinate + NADH + H+ (R04198, EC 1.17.1.8). Catalysed by 4-hydroxy-tetrahydrodipicolinate reductase: dapB (D4Z93_11860), D4Z93_04215, D4Z93_06710. Alternatively: 2,3,4,5-Tetrahydrodipicolinate + NADP+ + H2O <=> (2S,4S)-4-Hydroxy-2,3,4,5-tetrahydrodipicolinate + NADPH + H+ (R04199, EC 1.17.1.8). Catalysed by 4-hydroxy-tetrahydrodipicolinate reductase: dapB, D4Z93_04215, D4Z93_06710.
(5) 2,3,4,5-Tetrahydrodipicolinate => N-Succinyl-2-L-amino-6-oxoheptanedioate. Succinyl-CoA + 2,3,4,5-Tetrahydrodipicolinate + H2O <=> CoA + N-Succinyl-2-L-amino-6-oxoheptanedioate (R04365, EC 2.3.1.117). Catalysed by 2,3,4,5-tetrahydropyridine-2,6-dicarboxylate N-succinyltransferase: dapD (D4Z93_04190).
(6) N-Succinyl-2-L-amino-6-oxoheptanedioate <=> N-Succinyl-LL-2,6-diaminoheptanedioate. N-Succinyl-LL-2,6-diaminoheptanedioate + 2-Oxoglutarate <=> N-Succinyl-2-L-amino-6-oxoheptanedioate + L-Glutamate (R04475, EC 2.6.1.17). Catalysed by acetylornithine/N-succinyldiaminopimelate aminotransferase: D4Z93_08435.
(7) N-Succinyl-LL-2,6-diaminoheptanedioate => LL-2,6-Diaminoheptanedioate. N-Succinyl-LL-2,6-diaminoheptanedioate + H2O <=> Succinate + LL-2,6-Diaminoheptanedioate (R02734, EC 3.5.1.18). Catalysed by succinyl-diaminopimelate desuccinylase: pepV (D4Z93_10075), D4Z93_03750.
(8) LL-2,6-Diaminoheptanedioate <=> meso-2,6-Diaminoheptanedioate (R02735, EC 5.1.1.7). Catalysed by diaminopimelate epimerase: D4Z93_08775.
(9) meso-2,6-Diaminoheptanedioate => L-Lysine. meso-2,6-Diaminoheptanedioate <=> L-Lysine + CO2 (R00451, EC 4.1.1.20). Catalysed by diaminopimelate decarboxylase: lysA (D4Z93_10030), D4Z93_12200.

[Further reactions]
2-Oxoadipate <=> L-2-Aminoadipate. L-2-Aminoadipate + 2-Oxoglutarate <=> 2-Oxoadipate + L-Glutamate (R01939, EC 2.6.1.39). Catalysed by 2-aminoadipate transaminase: D4Z93_07100, D4Z93_07205.
meso-2,6-Diaminoheptanedioate => UDP-N-acetylmuramoyl-L-alanyl-gamma-D-glutamyl-meso-2,6-diaminopimelate. ATP + UDP-N-acetylmuramoyl-L-alanyl-D-glutamate + meso-2,6-Diaminoheptanedioate <=> ADP + Orthophosphate + UDP-N-acetylmuramoyl-L-alanyl-gamma-D-glutamyl-meso-2,6-diaminopimelate (R02788, EC 6.3.2.13). Catalysed by UDP-N-acetylmuramoyl-L-alanyl-D-glutamate--2,6-diaminopimelate ligase: D4Z93_08870.
UDP-N-acetylmuramoyl-L-alanyl-gamma-D-glutamyl-meso-2,6-diaminopimelate => UDP-N-acetylmuramoyl-L-alanyl-D-glutamyl-6-carboxy-L-lysyl-D-alanyl-D-alanine. ATP + UDP-N-acetylmuramoyl-L-alanyl-gamma-D-glutamyl-meso-2,6-diaminopimelate + D-Alanyl-D-alanine <=> ADP + Orthophosphate + UDP-N-acetylmuramoyl-L-alanyl-D-glutamyl-6-carboxy-L-lysyl-D-alanyl-D-alanine (R04617, EC 6.3.2.10). Catalysed by UDP-N-acetylmuramoyl-tripeptide--D-alanyl-D-alanine ligase: D4Z93_11135.
L-Homoserine <=> L-Aspartate 4-semialdehyde. L-Homoserine + NAD+ <=> L-Aspartate 4-semialdehyde + NADH + H+ (R01773, EC 1.1.1.3). Catalysed by homoserine dehydrogenase: D4Z93_04825.
L-Homoserine <=> L-Aspartate 4-semialdehyde. L-Homoserine + NADP+ <=> L-Aspartate 4-semialdehyde + NADPH + H+ (R01775, EC 1.1.1.3). Catalysed by homoserine dehydrogenase: D4Z93_04825.

[Modules complete in this genome]
Lysine biosynthesis, succinyl-DAP pathway, aspartate => lysine (M00016)
